A KEGG organism pathway
Organism: Streptomyces dengpaensis (Prokaryotes > Bacteria > Actinomycetota > Streptomyces)
Projected from a reference pathway through KEGG orthologs, so not all of it need apply to this organism.

Genes:
* C4B68_10595: 16S ribosomal RNA [K01977]
* C4B68_17490: 16S ribosomal RNA [K01977]
* C4B68_21545: 16S ribosomal RNA [K01977]
* C4B68_24185: 16S ribosomal RNA [K01977]
* C4B68_31480: 16S ribosomal RNA [K01977]
* C4B68_34650: 16S ribosomal RNA [K01977]
* C4B68_10590: 23S ribosomal RNA [K01980]
* C4B68_17485: 23S ribosomal RNA [K01980]
* C4B68_21550: 23S ribosomal RNA [K01980]
* C4B68_24190: 23S ribosomal RNA [K01980]
* C4B68_31485: 23S ribosomal RNA [K01980]
* C4B68_34655: 23S ribosomal RNA [K01980]
* rrf (C4B68_10585): 5S ribosomal RNA [K01985]
* rrf (C4B68_17480): 5S ribosomal RNA [K01985]
* rrf (C4B68_21555): 5S ribosomal RNA [K01985]
* rrf (C4B68_24195): 5S ribosomal RNA [K01985]
* rrf (C4B68_31490): 5S ribosomal RNA [K01985]
* rrf (C4B68_34660): 5S ribosomal RNA [K01985]
* C4B68_30295: 30S ribosomal protein S1 [K02945]
* rpsB (C4B68_11115): 30S ribosomal protein S2 [K02967]
* C4B68_16205: 30S ribosomal protein S3 [K02982]
* C4B68_33380: 30S ribosomal protein S4 [K02986]
* C4B68_16145: 30S ribosomal protein S5 [K02988]
* C4B68_20145: 30S ribosomal protein S6 [K02990]
* C4B68_16290: 30S ribosomal protein S7 [K02992]
* C4B68_16160: 30S ribosomal protein S8 [K02994]
* C4B68_16045: 30S ribosomal protein S9 [K02996]
* C4B68_16240: 30S ribosomal protein S10 [K02946]
* C4B68_16100: 30S ribosomal protein S11 [K02948]
* C4B68_16295: 30S ribosomal protein S12 [K02950]
* C4B68_16105: 30S ribosomal protein S13 [K02952]
* C4B68_16170: type Z 30S ribosomal protein S14 [K02954]
* C4B68_17920: 30S ribosomal protein S14 [K02954]
* C4B68_10650: 30S ribosomal protein S15 [K02956]
* C4B68_11225: 30S ribosomal protein S16 [K02959]
* C4B68_16190: 30S ribosomal protein S17 [K02961]
* rpsR (C4B68_17915): 30S ribosomal protein S18 [K02963]
* rpsR (C4B68_20155): 30S ribosomal protein S18 [K02963]
* C4B68_16215: 30S ribosomal protein S19 [K02965]
* C4B68_26970: 30S ribosomal protein S20 [K02968]
* C4B68_16330: 50S ribosomal protein L1 [K02863]
* C4B68_16220: 50S ribosomal protein L2 [K02886]
* C4B68_16235: 50S ribosomal protein L3 [K02906]
* C4B68_16230: 50S ribosomal protein L4 [K02926]
* C4B68_16175: 50S ribosomal protein L5 [K02931]
* C4B68_16155: 50S ribosomal protein L6 [K02933]
* C4B68_20160: 50S ribosomal protein L9 [K02939]
* C4B68_16320: 50S ribosomal protein L10 [K02864]
* rplK (C4B68_16335): 50S ribosomal protein L11 [K02867]
* C4B68_16315: 50S ribosomal protein L7/L12 [K02935]
* C4B68_16050: 50S ribosomal protein L13 [K02871]
* C4B68_16185: 50S ribosomal protein L14 [K02874]
* C4B68_16135: 50S ribosomal protein L15 [K02876]
* C4B68_16200: 50S ribosomal protein L16 [K02878]
* C4B68_16090: 50S ribosomal protein L17 [K02879]
* C4B68_16150: 50S ribosomal protein L18 [K02881]
* C4B68_11205: 50S ribosomal protein L19 [K02884]
* C4B68_32870: 50S ribosomal protein L20 [K02887]
* rplU (C4B68_26805): 50S ribosomal protein L21 [K02888]
* C4B68_16210: 50S ribosomal protein L22 [K02890]
* C4B68_16225: 50S ribosomal protein L23 [K02892]
* C4B68_16180: 50S ribosomal protein L24 [K02895]
* C4B68_23555: 50S ribosomal protein L25/general stress protein Ctc [K02897]
* C4B68_26810: 50S ribosomal protein L27 [K02899]
* rpmB (C4B68_11385): 50S ribosomal protein L28 [K02902]
* C4B68_16195: 50S ribosomal protein L29 [K02904]
* C4B68_16140: 50S ribosomal protein L30 [K02907]
* rpmE (C4B68_12505): 50S ribosomal protein L31 [K02909]
* C4B68_35730: type B 50S ribosomal protein L31 [K02909]
* rpmF (C4B68_02940): 50S ribosomal protein L32 [K02911]
* C4B68_11340: 50S ribosomal protein L32 [K02911]
* rpmG (C4B68_03380): 50S ribosomal protein L33 [K02913]
* rpmG (C4B68_16395): 50S ribosomal protein L33 [K02913]
* C4B68_20015: 50S ribosomal protein L34 [K02914]
* C4B68_32865: 50S ribosomal protein L35 [K02916]
* C4B68_03385: 50S ribosomal protein L36 [K02919]
* C4B68_16110: 50S ribosomal protein L36 [K02919]

This pathway is Ribosome - Streptomyces dengpaensis.
KEGG pathway sdx03010
Class: Genetic Information Processing > Translation
